L-kynurenine degradation in Kangsaoukella pontilimi

Class: Amino-acid degradation. Proteins placed by automatic annotation (unreviewed entries).

Sub-pathway: L-alanine and anthranilate from L-kynurenine
Step 1 of 1: kynureninase (EC 3.7.1.3). Genes: kynU (GQ651_02250, A0A7C9MU54)
  3-hydroxy-L-kynurenine + H2O = 3-hydroxyanthranilate + L-alanine + H(+) [RHEA:25143]
  L-kynurenine + H2O = anthranilate + L-alanine + H(+) [RHEA:16813]
